A KEGG organism pathway
Organism: Herpetosiphon aurantiacus (Prokaryotes > Bacteria > Chloroflexota > Herpetosiphon)
Genes are placed on KEGG's reference pathway by orthology. The organism may not use every step.

Reaction sequence 1
1. L-Leucine <=> 4-Methyl-2-oxopentanoate. L-Leucine + 2-Oxoglutarate <=> 4-Methyl-2-oxopentanoate + L-Glutamate (R01090, EC 2.6.1.42). Catalysed by branched-chain amino acid aminotransferase: Haur_3362, Haur_4443.
2. 4-Methyl-2-oxopentanoate + Enzyme N6-(lipoyl)lysine => [Dihydrolipoyllysine-residue (2-methylpropanoyl)transferase] S-(3-methylbutanoyl)dihydrolipoyllysine. 4-Methyl-2-oxopentanoate + Thiamin diphosphate <=> 3-Methyl-1-hydroxybutyl-ThPP + CO2 (R07601, EC 1.2.4.4). Catalysed by 2-oxoisovalerate dehydrogenase E1 component subunit alpha: Haur_2591; 2-oxoisovalerate dehydrogenase E1 component subunit beta: Haur_2592. Then: 3-Methyl-1-hydroxybutyl-ThPP + Enzyme N6-(lipoyl)lysine <=> [Dihydrolipoyllysine-residue (2-methylpropanoyl)transferase] S-(3-methylbutanoyl)dihydrolipoyllysine + Thiamin diphosphate (R07602, EC 1.2.4.4). Catalysed by 2-oxoisovalerate dehydrogenase E1 component subunit alpha: Haur_2591; 2-oxoisovalerate dehydrogenase E1 component subunit beta: Haur_2592.
3. [Dihydrolipoyllysine-residue (2-methylpropanoyl)transferase] S-(3-methylbutanoyl)dihydrolipoyllysine => 3-Methylbutanoyl-CoA + Enzyme N6-(dihydrolipoyl)lysine. 3-Methylbutanoyl-CoA + Enzyme N6-(dihydrolipoyl)lysine <=> CoA + [Dihydrolipoyllysine-residue (2-methylpropanoyl)transferase] S-(3-methylbutanoyl)dihydrolipoyllysine (R04097, EC 2.3.1.168). Catalysed by 2-oxoisovalerate dehydrogenase E2 component (dihydrolipoyl transacylase): Haur_2593.
4. Enzyme N6-(dihydrolipoyl)lysine => Enzyme N6-(lipoyl)lysine. Enzyme N6-(dihydrolipoyl)lysine + NAD+ <=> Enzyme N6-(lipoyl)lysine + NADH + H+ (R07618, EC 1.8.1.4). Catalysed by dihydrolipoyl dehydrogenase: Haur_4513.
5. From the product of step 3: 3-Methylbutanoyl-CoA => 3-Methylcrotonyl-CoA. 3-Methylbutanoyl-CoA + FAD <=> 3-Methylcrotonyl-CoA + FADH2 (R04095, EC 1.3.8.7). Catalysed by acyl-CoA dehydrogenase: Haur_0958, Haur_1560.
6. 3-Methylcrotonyl-CoA => 3-Methylglutaconyl-CoA. ATP + 3-Methylcrotonyl-CoA + HCO3- <=> ADP + Orthophosphate + 3-Methylglutaconyl-CoA (R04138, EC 6.4.1.4). Catalysed by 3-methylcrotonyl-CoA carboxylase alpha subunit: Haur_2628.
7. 3-Methylglutaconyl-CoA <=> (S)-3-Hydroxy-3-methylglutaryl-CoA. (S)-3-Hydroxy-3-methylglutaryl-CoA <=> 3-Methylglutaconyl-CoA + H2O (R02085, EC 4.2.1.18). Catalysed by methylglutaconyl-CoA hydratase: Haur_0853.
8. (S)-3-Hydroxy-3-methylglutaryl-CoA => Acetoacetate. (S)-3-Hydroxy-3-methylglutaryl-CoA <=> Acetyl-CoA + Acetoacetate (R01360, EC 4.1.3.4). Catalysed by hydroxymethylglutaryl-CoA lyase: Haur_0762.

Reaction sequence 2
1. Propanoyl-CoA => (S)-Methylmalonyl-CoA. ATP + Propanoyl-CoA + HCO3- <=> ADP + Orthophosphate + (S)-Methylmalonyl-CoA (R01859, EC 6.4.1.3). Catalysed by acetyl-CoA/propionyl-CoA/long-chain acyl-CoA carboxylase, biotin carboxylase, biotin carboxyl carrier protein: Haur_4207.
2. (S)-Methylmalonyl-CoA <=> (R)-Methylmalonyl-CoA. (R)-Methylmalonyl-CoA <=> (S)-Methylmalonyl-CoA (R02765, EC 5.1.99.1). Catalysed by methylmalonyl-CoA/ethylmalonyl-CoA epimerase: Haur_2006.
3. (R)-Methylmalonyl-CoA <=> Succinyl-CoA (R00833, EC 5.4.99.2). Catalysed by methylmalonyl-CoA mutase, N-terminal domain: Haur_3380, Haur_4552; methylmalonyl-CoA mutase, C-terminal domain: Haur_3987.

Further reactions
- 3-Methyl-2-oxobutanoic acid + Thiamin diphosphate => 2-Methyl-1-hydroxypropyl-ThPP. 3-Methyl-2-oxobutanoic acid + Thiamin diphosphate <=> 2-Methyl-1-hydroxypropyl-ThPP + CO2 (R07599, EC 1.2.4.4). Catalysed by 2-oxoisovalerate dehydrogenase E1 component subunit alpha: Haur_2591; 2-oxoisovalerate dehydrogenase E1 component subunit beta: Haur_2592.
- 2-Methyl-1-hydroxypropyl-ThPP + Enzyme N6-(lipoyl)lysine <=> [Dihydrolipoyllysine-residue (2-methylpropanoyl)transferase] S-(2-methylpropanoyl)dihydrolipoyllysine + Thiamin diphosphate (R07600, EC 1.2.4.4). Catalysed by 2-oxoisovalerate dehydrogenase E1 component subunit alpha: Haur_2591; 2-oxoisovalerate dehydrogenase E1 component subunit beta: Haur_2592.
- (S)-3-Methyl-2-oxopentanoic acid + Thiamin diphosphate => 2-Methyl-1-hydroxybutyl-ThPP. (S)-3-Methyl-2-oxopentanoic acid + Thiamin diphosphate <=> 2-Methyl-1-hydroxybutyl-ThPP + CO2 (R07603, EC 1.2.4.4). Catalysed by 2-oxoisovalerate dehydrogenase E1 component subunit alpha: Haur_2591; 2-oxoisovalerate dehydrogenase E1 component subunit beta: Haur_2592.
- Enzyme N6-(lipoyl)lysine + 2-Methyl-1-hydroxybutyl-ThPP => [Dihydrolipoyllysine-residue (2-methylpropanoyl)transferase] S-(2-methylbutanoyl)dihydrolipoyllysine + Thiamin diphosphate. 2-Methyl-1-hydroxybutyl-ThPP + Enzyme N6-(lipoyl)lysine <=> [Dihydrolipoyllysine-residue (2-methylpropanoyl)transferase] S-(2-methylbutanoyl)dihydrolipoyllysine + Thiamin diphosphate (R07604, EC 1.2.4.4). Catalysed by 2-oxoisovalerate dehydrogenase E1 component subunit alpha: Haur_2591; 2-oxoisovalerate dehydrogenase E1 component subunit beta: Haur_2592.
- [Dihydrolipoyllysine-residue (2-methylpropanoyl)transferase] S-(2-methylbutanoyl)dihydrolipoyllysine => (S)-2-Methylbutanoyl-CoA + Enzyme N6-(dihydrolipoyl)lysine. (S)-2-Methylbutanoyl-CoA + Enzyme N6-(dihydrolipoyl)lysine <=> CoA + [Dihydrolipoyllysine-residue (2-methylpropanoyl)transferase] S-(2-methylbutanoyl)dihydrolipoyllysine (R03174, EC 2.3.1.168). Catalysed by 2-oxoisovalerate dehydrogenase E2 component (dihydrolipoyl transacylase): Haur_2593.
- (S)-2-Methylbutanoyl-CoA => 2-Methylbut-2-enoyl-CoA. (S)-2-Methylbutanoyl-CoA + Acceptor <=> 2-Methylbut-2-enoyl-CoA + Reduced acceptor (R03172, EC 1.3.8.7). Catalysed by acyl-CoA dehydrogenase: Haur_0958, Haur_1560.
- 2-Methylacetoacetyl-CoA => Propanoyl-CoA + Acetyl-CoA. Propanoyl-CoA + Acetyl-CoA <=> CoA + 2-Methylacetoacetyl-CoA (R00927, EC 2.3.1.16). Catalysed by acetyl-CoA acyltransferase: Haur_4388, Haur_4393.
- Acetyl-CoA <=> Acetoacetyl-CoA. 2 Acetyl-CoA <=> CoA + Acetoacetyl-CoA (R00238, EC 2.3.1.16, 2.3.1.9). Catalysed by acetyl-CoA C-acetyltransferase: Haur_0522, Haur_3870; acetyl-CoA acyltransferase: Haur_4388, Haur_4393.
- Acetyl-CoA + Acetoacetyl-CoA => (S)-3-Hydroxy-3-methylglutaryl-CoA. (S)-3-Hydroxy-3-methylglutaryl-CoA + CoA <=> Acetyl-CoA + H2O + Acetoacetyl-CoA (R01978, EC 2.3.3.10). Catalysed by hydroxymethylglutaryl-CoA synthase: Haur_3869.
- [Dihydrolipoyllysine-residue (2-methylpropanoyl)transferase] S-(2-methylpropanoyl)dihydrolipoyllysine => 2-Methylpropanoyl-CoA + Enzyme N6-(dihydrolipoyl)lysine. 2-Methylpropanoyl-CoA + Enzyme N6-(dihydrolipoyl)lysine <=> CoA + [Dihydrolipoyllysine-residue (2-methylpropanoyl)transferase] S-(2-methylpropanoyl)dihydrolipoyllysine (R02662, EC 2.3.1.168). Catalysed by 2-oxoisovalerate dehydrogenase E2 component (dihydrolipoyl transacylase): Haur_2593.
- 2-Methylpropanoyl-CoA => 2-Methylprop-2-enoyl-CoA. 2-Methylpropanoyl-CoA + Acceptor <=> 2-Methylprop-2-enoyl-CoA + Reduced acceptor (R02661, EC 1.3.8.7). Catalysed by acyl-CoA dehydrogenase: Haur_0958, Haur_1560.
- (S)-3-Hydroxyisobutyrate <=> (S)-Methylmalonate semialdehyde. (S)-3-Hydroxyisobutyrate + NAD+ <=> (S)-Methylmalonate semialdehyde + NADH + H+ (R05066, EC 1.1.1.31). Catalysed by 3-hydroxyisobutyrate dehydrogenase: Haur_1907.
- (S)-Methylmalonate semialdehyde => Methylmalonate. (S)-Methylmalonate semialdehyde + NAD+ + H2O <=> Methylmalonate + NADH + H+ (R03869, EC 1.2.1.3). Catalysed by aldehyde dehydrogenase (NAD+): Haur_2524, Haur_3788, Haur_3794.
- L-Valine <=> 3-Methyl-2-oxobutanoic acid. L-Valine + 2-Oxoglutarate <=> 3-Methyl-2-oxobutanoic acid + L-Glutamate (R01214, EC 2.6.1.42). Catalysed by branched-chain amino acid aminotransferase: Haur_3362, Haur_4443.
- L-Isoleucine <=> (S)-3-Methyl-2-oxopentanoic acid. L-Isoleucine + 2-Oxoglutarate <=> (S)-3-Methyl-2-oxopentanoic acid + L-Glutamate (R02199, EC 2.6.1.42). Catalysed by branched-chain amino acid aminotransferase: Haur_3362, Haur_4443.
- L-3-Aminoisobutanoate <=> (S)-Methylmalonate semialdehyde. L-3-Aminoisobutanoate + 2-Oxoglutarate <=> (S)-Methylmalonate semialdehyde + L-Glutamate (R04188, EC 2.6.1.22). Catalysed by 4-aminobutyrate aminotransferase / (S)-3-amino-2-methylpropionate transaminase / 5-aminovalerate transaminase: Haur_2569.

Compounds on the reference map, across all species
Acetyl-CoA; Thiamin diphosphate; Succinyl-CoA; Propanoyl-CoA; L-Leucine; 3-Methyl-2-oxobutanoic acid; Acetoacetate; L-Valine; 4-Methyl-2-oxopentanoate; Acetoacetyl-CoA; 2-Methyl-3-oxopropanoate; (S)-3-Hydroxy-3-methylglutaryl-CoA; L-Isoleucine; 2-Methylpropanoyl-CoA; (S)-3-Methyl-2-oxopentanoic acid; (S)-Methylmalonyl-CoA; (R)-3-Amino-2-methylpropanoate; (R)-Methylmalonyl-CoA; Methylmalonate; 3-Methylbutanoyl-CoA; 3-Methylcrotonyl-CoA; 3-Methylglutaconyl-CoA; L-3-Aminoisobutanoate; 2-Methylacetoacetyl-CoA; 2-Methylbut-2-enoyl-CoA; 2-Methylprop-2-enoyl-CoA; (2S,3S)-3-Hydroxy-2-methylbutanoyl-CoA; Branched chain fatty acid; 3-Hydroxyisovaleryl-CoA; (S)-3-Hydroxyisobutyryl-CoA; (S)-3-Hydroxyisobutyrate; (S)-Methylmalonate semialdehyde; Enzyme N6-(lipoyl)lysine; Enzyme N6-(dihydrolipoyl)lysine; 3-Methyl-1-hydroxybutyl-ThPP; [Dihydrolipoyllysine-residue (2-methylpropanoyl)transferase] S-(3-methylbutanoyl)dihydrolipoyllysine; 2-Methyl-1-hydroxypropyl-ThPP; [Dihydrolipoyllysine-residue (2-methylpropanoyl)transferase] S-(2-methylpropanoyl)dihydrolipoyllysine; 2-Methyl-1-hydroxybutyl-ThPP; [Dihydrolipoyllysine-residue (2-methylpropanoyl)transferase] S-(2-methylbutanoyl)dihydrolipoyllysine; (S)-2-Methylbutanoyl-CoA; 3-Hydroxyisovalerate

The pathway described above: Valine, leucine and isoleucine degradation - Herpetosiphon aurantiacus
KEGG pathway hau00280
Class: Metabolism > Amino acid metabolism

Related pathways
- Citrate cycle (TCA cycle); Pyrimidine metabolism; Valine, leucine and isoleucine biosynthesis; Propanoate metabolism; Terpenoid backbone biosynthesis
